Organism: Sulfurimicrobium lacus. Proteins placed by automatic annotation (unreviewed entries).

Member: cytochrome-c oxidase (EC 7.1.1.9). Genes: ccoN (SKTS_03050, A0A6F8V9H4), SKTS_07510 (A0A6F8VAT3)
  4 Fe(II)-[cytochrome c] + O2 + 8 H(+)(in) = 4 Fe(III)-[cytochrome c] + 2 H2O + 4 H(+)(out) [RHEA:11436]
Other members. Genes: ccoP (SKTS_07540, A0A6F8V845), fixP (SKTS_03080, A0A6F8V8X5)

Pathway: oxidative phosphorylation (energy metabolism) in Sulfurimicrobium lacus.
